7-cyano-7-deazaguanine biosynthesis in Sodalis praecaptivus

Class: Purine metabolism. Proteins placed by automatic annotation (unreviewed entries).

Member: 6-carboxytetrahydropterin synthase (EC 4.1.2.50). Genes: queD (Sant_3259, W0HWL5)
  7,8-dihydroneopterin 3'-triphosphate + H2O = 6-carboxy-5,6,7,8-tetrahydropterin + triphosphate + acetaldehyde + 2 H(+) [RHEA:27966]
Member: 7-carboxy-7-deazaguanine synthase (EC 4.3.99.3). Genes: queE (Sant_3260, W0I0C5)
  6-carboxy-5,6,7,8-tetrahydropterin + H(+) = 7-carboxy-7-carbaguanine + NH4(+) [RHEA:27974]
Member: 7-cyano-7-deazaguanine synthase (EC 6.3.4.20). Genes: queC (Sant_2994, W0I0K9)
  7-carboxy-7-carbaguanine + NH4(+) + 2 ATP = 7-cyano-7-carbaguanine + 2 AMP + 2 diphosphate + 2 H(+) [RHEA:27982]
